Cytoskeleton organisation > microfilament network > actin organisation > regulator protein (WALLIN)
Triticum aestivum, MapMan bin assignment (PLAZA 5.0)

Identifier: 20.2.3.3
Parent bin: Cytoskeleton organisation > microfilament network > actin organisation

Genes assigned to this bin (6):
- LOC123102903 (uncharacterized LOC123102903)
- LOC123111015 (uncharacterized LOC123111015)
- LOC123086646 (uncharacterized LOC123086646)
- LOC123120044 (uncharacterized LOC123120044)
- LOC123096306 (uncharacterized LOC123096306)
- LOC123091329 (uncharacterized LOC123091329)
